Organism: Halomonas heilongjiangensis. Proteins placed by automatic annotation (unreviewed entries).

Sub-pathway: L-valine from pyruvate
Step 1 of 4: acetolactate synthase (EC 2.2.1.6). Genes: C1H66_04345 (A0A2N7TRS5), C1H66_04340 (A0A2N7TRT1)
  2 pyruvate + H(+) = (2S)-2-acetolactate + CO2 [RHEA:25249]
Step 2 of 4: ketol-acid reductoisomerase (NADP(+)) (EC 1.1.1.86); ketol-acid reductoisomerase [NAD(P)(+)] (EC 1.1.1.383). Genes: ilvC (C1H66_04330, A0A2N7TRP9)
  (2R)-2,3-dihydroxy-3-methylbutanoate + NADP(+) = (2S)-2-acetolactate + NADPH + H(+) [RHEA:22068]
  (2R,3R)-2,3-dihydroxy-3-methylpentanoate + NADP(+) = (S)-2-ethyl-2-hydroxy-3-oxobutanoate + NADPH + H(+) [RHEA:13493]
Step 3 of 4: dihydroxy-acid dehydratase (EC 4.2.1.9). Genes: ilvD (C1H66_09945, A0A2N7TN60), ilvD (C1H66_07030, A0A2N7TQ06)
  (2R)-2,3-dihydroxy-3-methylbutanoate = 3-methyl-2-oxobutanoate + H2O [RHEA:24809]
  (2R,3R)-2,3-dihydroxy-3-methylpentanoate = (S)-3-methyl-2-oxopentanoate + H2O [RHEA:27694]
Step 4 of 4: branched-chain-amino-acid transaminase (EC 2.6.1.42). Genes: ilvE (C1H66_19545, A0A2N7TH69)
  L-isoleucine + 2-oxoglutarate = (S)-3-methyl-2-oxopentanoate + L-glutamate [RHEA:24801]
  L-leucine + 2-oxoglutarate = 4-methyl-2-oxopentanoate + L-glutamate [RHEA:18321]
  L-valine + 2-oxoglutarate = 3-methyl-2-oxobutanoate + L-glutamate [RHEA:24813]
Step 4 of 4: branched-chain-amino-acid transaminase (EC 2.6.1.42). Genes: ilvE (C1H66_18500, A0A2N7THL2)
  L-isoleucine + 2-oxoglutarate = (S)-3-methyl-2-oxopentanoate + L-glutamate [RHEA:24801]
  L-valine + 2-oxoglutarate = 3-methyl-2-oxobutanoate + L-glutamate [RHEA:24813]
  L-leucine + 2-oxoglutarate = 4-methyl-2-oxopentanoate + L-glutamate [RHEA:18321]

Pathway: L-valine biosynthesis (amino-acid biosynthesis) in Halomonas heilongjiangensis.
